EMBL GEMs Thiohalorhabdus denitrificans HL 19: Cofactor and Prosthetic Group Biosynthesis
Organism: Thiohalorhabdus denitrificans HL 19
127 reactions and 119 genes.
The model file names no subsystems; reactions are grouped by the subsystem or pathway that their identifiers have in BiGG, VMH, KEGG or MetaCyc, so a group may be only a fragment of its pathway.

1. 4-amino-4-deoxychorismate synthase (ADCS), EC 2.6.1.85
   Chorismate + L-Glutamine -> 4-amino-4-deoxychorismate + L-Glutamate  (cytosol)
   Genes: WP_054965076.1 and WP_054966362.1

2. 4-aminobenzoate synthase (ADCL), EC 4.1.3.38
   4-amino-4-deoxychorismate -> 4-Aminobenzoate + H+ + Pyruvate  (cytosol)
   Genes: WP_054966148.1 or WP_054966149.1

3. Dihydropteroate synthase (DHPS2), EC 2.5.1.15
   4-Aminobenzoate + 6-hydroxymethyl-dihydropterin pyrophosphate -> Dihydropteroate + Diphosphate  (cytosol)
   Genes: WP_054964711.1

4. Dihydrofolate synthase (DHFS), EC 6.3.2.17
   ATP + Dihydropteroate + L-Glutamate -> ADP + 7,8-Dihydrofolate + H+ + Phosphate  (cytosol)
   Genes: WP_074471459.1

5. Dihydrofolate reductase (DHFR), EC 1.5.1.3
   7,8-Dihydrofolate + H+ + NADPH <-> NADP+ + 5,6,7,8-Tetrahydrofolate  (cytosol)
   Genes: WP_054965142.1

6. 1-deoxy-D-xylulose 5-phosphate synthase (DXPS), EC 2.2.1.7
   Glyceraldehyde 3-phosphate + H+ + Pyruvate -> CO2 + 1-deoxy-D-xylulose 5-phosphate  (cytosol)
   Genes: WP_054966305.1

7. 1-deoxy-D-xylulose reductoisomerase (DXPRIi), EC 1.1.1.267
   1-deoxy-D-xylulose 5-phosphate + H+ + NADPH -> 2-C-methyl-D-erythritol 4-phosphate + NADP+  (cytosol)
   Genes: WP_054964790.1

8. 2-C-methyl-D-erythritol 4-phosphate cytidylyltransferase (MEPCT), EC 2.7.7.60
   2-C-methyl-D-erythritol 4-phosphate + CTP + H+ -> 4-(cytidine 5'-diphospho)-2-C-methyl-D-erythritol + Diphosphate  (cytosol)
   Genes: WP_054966045.1

9. 4-(cytidine 5'-diphospho)-2-C-methyl-D-erythritol kinase (CDPMEK), EC 2.7.1.148
   4-(cytidine 5'-diphospho)-2-C-methyl-D-erythritol + ATP -> 2-phospho-4-(cytidine 5'-diphospho)-2-C-methyl-D-erythritol + ADP + H+  (cytosol)
   Genes: WP_054965160.1

10. 2-C-methyl-D-erythritol 2,4-cyclodiphosphate synthase (MECDPS), EC 4.6.1.12
   2-phospho-4-(cytidine 5'-diphospho)-2-C-methyl-D-erythritol -> 2-C-methyl-D-erythritol 2,4-cyclodiphosphate + CMP  (cytosol)
   Genes: WP_054966046.1

11. Pyridoxine 5'-phosphate synthase (PDX5PS)
   1-deoxy-D-xylulose 5-phosphate + NAD+ + O-Phospho-4-hydroxy-L-threonine -> CO2 + H+ + 2 H2O + NADH + Pyridoxine 5'-phosphate + Phosphate  (cytosol)
   Genes: WP_054964758.1 and WP_054965656.1

12. Pyridoxine 5'-phosphate oxidase (PDX5POi), EC 1.4.3.5
   O2 + Pyridoxine 5'-phosphate -> Hydrogen peroxide + Pyridoxal 5'-phosphate  (cytosol)
   Genes: WP_054966228.1

13. D-alanine transaminase (ALATA_D2)
   D-Alanine + Pyridoxal 5'-phosphate -> Pyridoxamine 5'-phosphate + Pyruvate  (cytosol)
   Genes: WP_054965565.1

14. Pyridoxamine 5'-phosphate oxidase (PYAM5PO), EC 1.4.3.5
   H2O + O2 + Pyridoxamine 5'-phosphate -> Hydrogen peroxide + Ammonium + Pyridoxal 5'-phosphate  (cytosol)
   Genes: WP_054966228.1

15. Alanine transaminase (ALATA_L2)
   L-Alanine + Pyridoxal 5'-phosphate -> Pyridoxamine 5'-phosphate + Pyruvate  (cytosol)
   Genes: WP_054965565.1

16. Thiazole phosphate synthesis (THZPSN)
   ATP + L-Cysteine + 1-deoxy-D-xylulose 5-phosphate + L-Tyrosine -> 4-Methyl-5-(2-phosphoethyl)-thiazole + L-Alanine + AMP + CO2 + H+ + H2O + Diphosphate + 4-Hydroxy-benzyl alcohol  (cytosol)
   Genes: WP_082432849.1 or WP_082433082.1

17. Thiamine-phosphate diphosphorylase (TMPPP), EC 2.5.1.3
   2-Methyl-4-amino-5-hydroxymethylpyrimidine diphosphate + 4-Methyl-5-(2-phosphoethyl)-thiazole + H+ -> Diphosphate + Thiamin monophosphate  (cytosol)
   Genes: WP_054966741.1

18. Thiamine-phosphate kinase (TMPK), EC 2.7.4.16
   ATP + Thiamin monophosphate -> ADP + Thiamine diphosphate  (cytosol)
   Genes: WP_082432849.1

19. Acidphosphatase (THMDP), EC 3.1.3.2
   2 H2O + Thiamine diphosphate -> H+ + 2 Phosphate + Thiamin  (cytosol)

20. Thiazole phosphate synthesis (THZPSN3)
   ATP + Dehydroglycine + 1-deoxy-D-xylulose 5-phosphate + H+ + IscS with bound sulfur + NADPH -> 4-Methyl-5-(2-phosphoethyl)-thiazole + AMP + CO2 + 2 H2O + IscS sulfur acceptor protein + NADP+ + Diphosphate  (cytosol)
   Genes: WP_054965012.1 and WP_054965615.1 and WP_054965845.1 and WP_054966476.1

21. ISC Cysteine desulfuration (ICYSDS)
   L-Cysteine + IscS sulfur acceptor protein -> L-Alanine + IscS with bound sulfur  (cytosol)
   Genes: WP_054965845.1

22. ISC [2Fe-2S] regeneration (I2FE2SR)
   [2Fe-1S] desulfurated iron-sulfur cluster + IscS with bound sulfur + IscU scaffold protein -> 4 H+ + IscS sulfur acceptor protein + IscU with bound [2Fe-2S] cluster  (cytosol)
   Genes: WP_054964739.1 and WP_054965845.1

23. ISC [2Fe-2S] Synthesis II (I2FE2SS2)
   FADH2 + 2 Fe2+ + 2 IscS with bound sulfur + IscU with bound [2Fe-2S] cluster -> FAD + 6 H+ + 2 IscS sulfur acceptor protein + IscU with two bound [2Fe-2S] clusters  (cytosol)
   Genes: WP_054964739.1 and WP_054965845.1

24. ISC [4Fe-4S] Reduction (I4FE4SR)
   FADH2 + 2 H+ + IscU with two bound [2Fe-2S] clusters -> FAD + IscU with bound [4Fe-4S] cluster  (cytosol)
   Genes: WP_054964739.1 or (WP_054964739.1 and WP_054965845.1)

25. ISC [4Fe-4S] Transfer (I4FE4ST)
   4 H+ + IscU with bound [4Fe-4S] cluster -> [4Fe-4S] iron-sulfur cluster + IscU scaffold protein  (cytosol)
   Genes: (WP_054964739.1 and WP_054965845.1) or (WP_054964739.1 and WP_054965846.1)

26. Lipoate synthase (LIPOS)
   [4Fe-4S] iron-sulfur cluster + 2 S-Adenosyl-L-methionine + H+ + NAD+ + Octanoate (protein bound) -> [2Fe-2S] iron-sulfur cluster + 2 5'-Deoxyadenosine + 2 Fe2+ + Lipoate (protein bound) + 2 L-Methionine + NADH  (cytosol)
   Genes: WP_054965651.1

27. Biotin synthase (BTS5)
   [2Fe-2S] iron-sulfur cluster + S-Adenosyl-L-methionine + Dethiobiotin -> [2Fe-1S] desulfurated iron-sulfur cluster + Biotin + 5'-Deoxyadenosine + H+ + L-Methionine  (cytosol)
   Genes: WP_054965257.1

28. Biotin synthase (BTS3r), EC 2.8.1.6
   Dethiobiotin + 2 Sulfur <-> Biotin + Hydrogen sulfide  (cytosol)
   Genes: WP_054965390.1

29. 5'-deoxyadenosine nuclosidase (5DOAN)
   5'-Deoxyadenosine + H2O -> 5'-deoxyribose + Adenine  (cytosol)

30. Ferrochelatase (FCLT), EC 4.99.1.1
   Fe2+ + Protoporphyrin -> 2 H+ + Protoheme  (cytosol)
   Genes: WP_054966704.1

31. Heme O synthase (HEMEOS), EC 2.5.1.-
   Farnesyl diphosphate + H2O + Protoheme -> Heme O + Diphosphate  (cytosol)
   Genes: WP_054964983.1

32. Sirohydrochlorin ferrochelatase (SHCHF), EC 4.99.1.4
   Fe2+ + Sirohydrochlorin -> 3 H+ + Siroheme  (cytosol)
   Genes: WP_082432997.1

33. ISC [2Fe-2S] Transfer (I2FE2ST)
   4 H+ + IscU with bound [2Fe-2S] cluster -> [2Fe-2S] iron-sulfur cluster + IscU scaffold protein  (cytosol)
   Genes: (WP_054964739.1 and WP_054965845.1) or (WP_054964739.1 and WP_054965846.1)

34. MoaD sulfuration (nadh, assumed) (MOADSUx)
   IscS with bound sulfur + MoaD Protein with bound AMP + NADH -> AMP + IscS sulfur acceptor protein + MoaD Protein with thiocarboxylate + NAD+  (cytosol)

35. Molybdopterin synthase (MPTS)
   Cyclic pyranopterin monophosphate + Cu2+ + 2 MoaD Protein with thiocarboxylate -> 5 H+ + 2 MoaD Protein with carboxylate + Molybdopterin  (cytosol)
   Genes: WP_054966924.1 and WP_074471378.1

36. Molybdopterin synthase sulfurylase (MPTSS)
   ATP + H+ + MoaD Protein with carboxylate -> MoaD Protein with bound AMP + Diphosphate  (cytosol)
   Genes: WP_054965012.1

37. Molybdopterin adenylyltransferase (MPTAT), EC 2.7.7.75
   ATP + H+ + Molybdopterin -> Adenylated molybdopterin + Diphosphate  (cytosol)
   Genes: WP_054965053.1

38. Bis-molybdenum cofactor synthase (BMOCOS)
   Molybdenum cofactor + Adenylated molybdopterin -> AMP + Bis-molybdenum cofactor + Cu2+  (cytosol)
   Genes: WP_054965373.1

39. Bis-molybdopterin guanine dinucleotide synthase (single GDP) (BMOGDS1)
   Bis-molybdenum cofactor + GTP + H+ -> Bis-molybdopterin mono-guanine dinucleotide + Diphosphate  (cytosol)
   Genes: WP_082433010.1 or (WP_054965785.1 and WP_082433010.1)

40. Bis-molybdopterin guanine dinucleotide synthase (BMOGDS2)
   Bis-molybdopterin mono-guanine dinucleotide + GTP + H+ -> Bis-molybdopterin guanine dinucleotide + Diphosphate  (cytosol)
   Genes: WP_082433010.1 or (WP_054965785.1 and WP_082433010.1)

41. Molybdenum cofactor synthase (MOCOS)
   2 H+ + Molybdate + Adenylated molybdopterin -> AMP + Cu2+ + H2O + Molybdenum cofactor  (cytosol)
   Genes: WP_054965373.1

42. Gamma-glutamylcysteine synthetase (GLUCYS), EC 6.3.2.2
   ATP + L-Cysteine + L-Glutamate -> ADP + Gamma-L-Glutamyl-L-cysteine + H+ + Phosphate  (cytosol)

43. Glutathione synthetase (GTHS), EC 6.3.2.3
   ATP + Gamma-L-Glutamyl-L-cysteine + Glycine -> ADP + Reduced glutathione + H+ + Phosphate  (cytosol)
   Genes: WP_054965061.1

44. Glutathione oxidoreductase (GTHOr), EC 1.8.1.7
   Oxidized glutathione + H+ + NADPH <-> 2 Reduced glutathione + NADP+  (cytosol)
   Genes: WP_054964868.1 or WP_054967117.1

45. Glutamyl-tRNA synthetase (GLUTRS), EC 6.1.1.24
   ATP + L-Glutamate + TRNA (Glu) -> AMP + L-Glutamyl-tRNA(Glu) + Diphosphate  (cytosol)
   Genes: WP_054965533.1 or WP_054965676.1 or WP_054966990.1

46. Glutamyl-tRNA reductase (GLUTRR), EC 1.2.1.70
   L-Glutamyl-tRNA(Glu) + H+ + NADPH -> L-Glutamate 1-semialdehyde + NADP+ + TRNA (Glu)  (cytosol)
   Genes: WP_054965015.1

47. Glutamate-1-semialdehyde aminotransferase (G1SAT), EC 5.4.3.8
   L-Glutamate 1-semialdehyde <-> 5-Amino-4-oxopentanoate  (cytosol)
   Genes: WP_054966742.1

48. Porphobilinogen synthase (PPBNGS), EC 4.2.1.24
   2 5-Amino-4-oxopentanoate -> H+ + 2 H2O + Porphobilinogen  (cytosol)
   Genes: WP_054966941.1

49. Hydroxymethylbilane synthase (HMBS), EC 4.3.1.8
   H2O + 4 Porphobilinogen -> Hydroxymethylbilane + 4 Ammonium  (cytosol)
   Genes: WP_054966943.1

50. Uroporphyrinogen-III synthase (UPP3S), EC 4.2.1.75
   Hydroxymethylbilane -> H2O + Uroporphyrinogen III  (cytosol)
   Genes: WP_074471184.1 or WP_082432998.1

51. Uroporphyrinogen methyltransferase (UPP3MT), EC 2.1.1.107
   2 S-Adenosyl-L-methionine + Uroporphyrinogen III -> 2 S-Adenosyl-L-homocysteine + Dihydrosirohydrochlorin + H+  (cytosol)
   Genes: WP_054966940.1 or WP_074471184.1 or WP_082432997.1

52. Sirohydrochlorin dehydrogenase (NAD) (SHCHD2), EC 1.3.1.76
   Dihydrosirohydrochlorin + NAD+ -> H+ + NADH + Sirohydrochlorin  (cytosol)
   Genes: WP_082432997.1

53. Uroporphyrinogen decarboxylase (uroporphyrinogen III) (UPPDC1), EC 4.1.1.37
   4 H+ + Uroporphyrinogen III -> 4 CO2 + Coproporphyrinogen III  (cytosol)
   Genes: WP_054964961.1

54. Coproporphyrinogen oxidase (O2 required) (CPPPGO), EC 1.3.3.3
   Coproporphyrinogen III + 2 H+ + O2 -> 2 CO2 + 2 H2O + Protoporphyrinogen IX  (cytosol)
   Genes: WP_054965733.1

55. Protoporphyrinogen oxidase (aerobic) (PPPGO), EC 1.3.3.4
   1.5 O2 + Protoporphyrinogen IX -> 3 H2O + Protoporphyrin  (cytosol)
   Genes: WP_054965013.1 or WP_054966739.1 or WP_074471169.1

56. Protoporphyrinogen oxidase (anaerobic) (PPPGO3), EC 1.3.3.4
   3 Fumarate + Protoporphyrinogen IX -> Protoporphyrin + 3 Succinate  (cytosol)
   Genes: WP_074471169.1

57. Oxygen Independent coproporphyrinogen-III oxidase (CPPPGO2), EC 1.3.99.22
   2 S-Adenosyl-L-methionine + Coproporphyrinogen III -> 2 CO2 + 2 5'-Deoxyadenosine + 2 L-Methionine + Protoporphyrinogen IX  (cytosol)
   Genes: WP_054964962.1 or WP_054966934.1

58. O-Phospho-4-hydroxy-L-threonine:2-oxoglutarate aminotransferase (OHPBAT), EC 2.6.1.52
   L-Glutamate + 2-Oxo-3-hydroxy-4-phosphobutanoate <-> 2-Oxoglutarate + O-Phospho-4-hydroxy-L-threonine  (cytosol)
   Genes: WP_054966180.1

59. 4-Hydroxy-L-threonine synthase (4HTHRS), EC 4.2.3.1
   H2O + O-Phospho-4-hydroxy-L-threonine -> 4-Hydroxy-L-threonine + Phosphate  (cytosol)
   Genes: WP_054964679.1

60. S-adenosylmethione:2-demethylmenaquinone methyltransferase (AMMQT8_2)
   2-Demethylmenaquinone 8 + S-Adenosyl-L-methionine -> S-Adenosyl-L-homocysteine + H+ + Menaquinone 8  (cytosol)
   Genes: WP_054965299.1

61. 4-amino-2-methyl-5-phosphomethylpyrimidine synthetase (AMPMS)
   5-amino-1-(5-phospho-D-ribosyl)imidazole + H2O -> 4-Amino-2-methyl-5-phosphomethylpyrimidine + 2 Formate + 4 H+  (cytosol)
   Genes: WP_054965490.1

62. Phosphomethylpyrimidine kinase (PMPK), EC 2.7.4.7
   4-Amino-2-methyl-5-phosphomethylpyrimidine + ATP -> 2-Methyl-4-amino-5-hydroxymethylpyrimidine diphosphate + ADP  (cytosol)
   Genes: WP_054966741.1 or WP_054966799.1

63. 4-amino-2-methyl-5-phosphomethylpyrimidine synthetase (AMPMS2)
   5-amino-1-(5-phospho-D-ribosyl)imidazole + H2O + NAD+ -> 4-Amino-2-methyl-5-phosphomethylpyrimidine + 2 Formate + 3 H+ + NADH  (cytosol)
   Genes: WP_054965490.1

64. Aspartate 1-decarboxylase (ASP1DC), EC 4.1.1.15
   L-Aspartate + H+ -> Beta-Alanine + CO2  (cytosol)
   Genes: WP_054966235.1

65. Pantothenate synthase (PANTS), EC 6.3.2.1
   Beta-Alanine + ATP + (R)-Pantoate -> AMP + H+ + (R)-Pantothenate + Diphosphate  (cytosol)
   Genes: WP_054966236.1

66. Pantothenate kinase (PNTK), EC 2.7.1.33
   ATP + (R)-Pantothenate -> D-4'-Phosphopantothenate + ADP + H+  (cytosol)
   Genes: WP_082432776.1

67. Phosphopantothenate-cysteine ligase (PPNCL2), EC 6.3.2.5
   D-4'-Phosphopantothenate + CTP + L-Cysteine -> N-((R)-4-Phosphopantothenoyl)-L-cysteine + CMP + H+ + Diphosphate  (cytosol)
   Genes: WP_054965221.1

68. Phosphopantothenoylcysteine decarboxylase (PPCDC), EC 4.1.1.36
   N-((R)-4-Phosphopantothenoyl)-L-cysteine + H+ -> CO2 + Pantetheine 4'-phosphate  (cytosol)
   Genes: WP_054965221.1

69. Pantetheine-phosphate adenylyltransferase (PTPATi), EC 2.7.7.3
   ATP + H+ + Pantetheine 4'-phosphate -> Dephospho-CoA + Diphosphate  (cytosol)
   Genes: WP_082433019.1

70. Dephospho-CoA kinase (DPCOAK), EC 2.7.1.24
   ATP + Dephospho-CoA -> ADP + CoA + H+  (cytosol)
   Genes: WP_054964994.1

71. L-aspartate oxidase (ASPO3)
   L-Aspartate + Ubiquinone-8 -> H+ + Iminoaspartate + Ubiquinol-8  (cytosol)

72. Quinolinate synthase (QULNS), EC 2.5.1.72
   Dihydroxyacetone phosphate + Iminoaspartate -> 2 H2O + Phosphate + Quinolinate  (cytosol)
   Genes: WP_054967046.1

73. Nicotinate-nucleotide diphosphorylase (carboxylating) (NNDPR), EC 2.4.2.19
   2 H+ + 5-Phospho-alpha-D-ribose 1-diphosphate + Quinolinate -> CO2 + Nicotinate D-ribonucleotide + Diphosphate  (cytosol)
   Genes: WP_054965817.1

74. Biotin synthase (ala-L producing) (BTS2)
   L-Cysteine + Dethiobiotin -> L-Alanine + Biotin + 2 H+  (cytosol)
   Genes: WP_054965257.1

75. Biotin synthase (BTS4), EC 2.8.1.6
   S-Adenosyl-L-methionine + Dethiobiotin + Sulfur -> Biotin + 5'-Deoxyadenosine + H+ + L-Methionine  (cytosol)
   Genes: WP_054965257.1

76. Chorismate pyruvate lyase (CHRPL), EC 4.1.3.40
   Chorismate -> 4-Hydroxybenzoate + Pyruvate  (cytosol)
   Genes: WP_054965029.1

77. Hydroxybenzoate octaprenyltransferase (HBZOPT), EC 2.5.1.39
   4-Hydroxybenzoate + All-trans-Octaprenyl diphosphate -> 3-Octaprenyl-4-hydroxybenzoate + Diphosphate  (cytosol)
   Genes: WP_054965028.1

78. Octaprenyl-hydroxybenzoate decarboxylase (OPHBDC), EC 4.1.1.98
   3-Octaprenyl-4-hydroxybenzoate + H+ -> 2-Octaprenylphenol + CO2  (cytosol)
   Genes: WP_054965027.1

79. 2-Octaprenylphenol hydroxylase (OPHHX)
   2-Octaprenylphenol + 0.5 O2 -> 2-Octaprenyl-6-hydroxyphenol  (cytosol)
   Genes: WP_054965298.1

80. Cyclic pyranopterin monophosphate synthase (CPMPS), EC 4.1.99.18
   GTP + H2O -> Cyclic pyranopterin monophosphate + Diphosphate  (cytosol)
   Genes: WP_054965371.1 and WP_082432985.1

81. 3,4-Dihydroxy-2-butanone-4-phosphate synthase (DB4PS), EC 4.1.99.12
   D-Ribulose 5-phosphate -> 3,4-dihydroxy-2-butanone 4-phosphate + Formate + H+  (cytosol)
   Genes: WP_074471420.1

82. Riboflavin synthase (RBFSa), EC 2.5.1.78
   4-(1-D-Ribitylamino)-5-aminouracil + 3,4-dihydroxy-2-butanone 4-phosphate -> 6,7-Dimethyl-8-(1-D-ribityl)lumazine + 2 H2O + Phosphate  (cytosol)
   Genes: WP_054965561.1

83. Riboflavin synthase (RBFSb), EC 2.5.1.9
   2 6,7-Dimethyl-8-(1-D-ribityl)lumazine -> 4-(1-D-Ribitylamino)-5-aminouracil + Riboflavin  (cytosol)
   Genes: WP_054965562.1

84. Riboflavin kinase (RBFK), EC 2.7.1.26
   ATP + Riboflavin -> ADP + FMN + H+  (cytosol)
   Genes: WP_054965627.1 or WP_054966406.1

85. FMN adenylyltransferase (FMNAT), EC 2.7.7.2
   ATP + FMN + H+ -> FAD + Diphosphate  (cytosol)
   Genes: WP_054965627.1

86. FMN reductase (FMNRx), EC 1.5.1.42
   FMN + H+ + NADH -> Reduced FMN + NAD+  (cytosol)
   Genes: WP_054964620.1

87. 1,4-dihydroxy-2-napthoyl-CoA synthase (DHNCOAS)
   H+ + O-Succinylbenzoyl-CoA -> 1,4-dihydroxy-2-napthoyl-CoA + H2O  (cytosol)

88. 1,4-dihydroxy-2-napthoyl-CoA thioesterase (DHNCOAT)
   1,4-dihydroxy-2-napthoyl-CoA + H2O -> CoA + 1,4-Dihydroxy-2-naphthoate + H+  (cytosol)
   Genes: WP_054965525.1

89. 1,4-dihydroxy-2-naphthoate octaprenyltransferase (DHNAOT4), EC 2.5.1.74
   1,4-Dihydroxy-2-naphthoate + H+ + All-trans-Octaprenyl diphosphate -> 2-Demethylmenaquinol 8 + CO2 + Diphosphate  (cytosol)
   Genes: WP_054966784.1

90. S-adenosylmethione:2-demthylmenaquinole methyltransferase (menaquinone 8) (AMMQLT8), EC 2.1.1.163
   2-Demethylmenaquinol 8 + S-Adenosyl-L-methionine -> S-Adenosyl-L-homocysteine + H+ + Menaquinol 8  (cytosol)
   Genes: WP_054964594.1 or WP_054965299.1

91. 1-hydroxy-2-methyl-2-(E)-butenyl 4-diphosphate reductase (dmpp) (DMPPS), EC 1.17.1.2
   H+ + 1-hydroxy-2-methyl-2-(E)-butenyl 4-diphosphate + NADH -> Dimethylallyl diphosphate + H2O + NAD+  (cytosol)
   Genes: WP_054965624.1 or WP_054966174.1

92. Dimethylallyltranstransferase (DMATT), EC 2.5.1.1
   Dimethylallyl diphosphate + Isopentenyl diphosphate -> Geranyl diphosphate + Diphosphate  (cytosol)
   Genes: WP_082433008.1

93. Geranyltranstransferase (GRTT), EC 2.5.1.10
   Geranyl diphosphate + Isopentenyl diphosphate -> Farnesyl diphosphate + Diphosphate  (cytosol)
   Genes: WP_054966032.1 or WP_082433008.1 or WP_082433116.1

94. Octaprenyl pyrophosphate synthase (OCTDPS), EC 2.5.1.90
   Farnesyl diphosphate + 5 Isopentenyl diphosphate -> All-trans-Octaprenyl diphosphate + 5 Diphosphate  (cytosol)
   Genes: WP_054965006.1

95. Undecaprenyl diphosphate synthase (UDCPDPS), EC 2.5.1, 2.5.1.31, 2.5.1.
   Farnesyl diphosphate + 8 Isopentenyl diphosphate -> 8 Diphosphate + Undecaprenyl diphosphate  (cytosol)
   Genes: WP_074471448.1 or WP_082433116.1

96. 1-Deoxy-D-xylulose kinase (DXYLK), EC 2.7.1
   ATP + 1-deoxy-D-xylulose -> ADP + 1-deoxy-D-xylulose 5-phosphate + H+  (cytosol)
   Genes: WP_054966282.1

97. Erythrose 4-phosphate dehydrogenase (E4PD), EC 1.2.1.72
   D-Erythrose 4-phosphate + H2O + NAD+ <-> 4-Phospho-D-erythronate + 2 H+ + NADH  (cytosol)
   Genes: WP_054965067.1

98. Erythronate 4-phosphate (4per) dehydrogenase (PERD), EC 1.1.1.290
   4-Phospho-D-erythronate + NAD+ <-> H+ + NADH + 2-Oxo-3-hydroxy-4-phosphobutanoate  (cytosol)

99. GDP diphosphokinase (GDPDPK), EC 2.7.6.5
   ATP + GDP -> AMP + H+ + Guanosine 3',5'-bis(diphosphate)  (cytosol)
   Genes: WP_054966929.1

100. Guanosine-3',5'-bis(diphosphate) 3'-diphosphatase (PPGPPDP), EC 3.1.7.2
   H2O + Guanosine 3',5'-bis(diphosphate) -> GDP + Diphosphate  (cytosol)
   Genes: WP_054966929.1

101. Glutathione hydralase (periplasmic) (GTHRDHpp), EC 3.4.19, 3.4.19.13
   Reduced glutathione + H2O -> Cys-Gly + L-Glutamate  (periplasm)
   Genes: WP_054966465.1

102. GTP cyclohydrolase I (GTPCI), EC 3.5.4.16
   GTP + H2O -> 2-Amino-4-hydroxy-6-(erythro-1,2,3-trihydroxypropyl)dihydropteridine triphosphate + Formate + H+  (cytosol)
   Genes: WP_054965097.1 or WP_054966306.1

103. Dihydroneopterin triphosphate pyrophosphatase (DNTPPA), EC 3.6.1.67
   2-Amino-4-hydroxy-6-(erythro-1,2,3-trihydroxypropyl)dihydropteridine triphosphate + H2O -> Dihydroneopterin monophosphate + H+ + Diphosphate  (cytosol)
   Genes: WP_054966059.1 or WP_054966285.1 or WP_074471350.1 or WP_082432982.1 or WP_082433021.1

104. Dihydroneopterin monophosphate dephosphorylase (DNMPPA), EC 3.6.1.-
   Dihydroneopterin monophosphate + H2O -> Dihydroneopterin + Phosphate  (cytosol)
   Genes: WP_054966059.1 or WP_054966285.1 or WP_074471350.1

105. Dihydroneopterin aldolase reversible (DHNPA2r), EC 4.1.2.25
   Dihydroneopterin <-> 6-hydroxymethyl dihydropterin + Glycolaldehyde  (cytosol)
   Genes: WP_054965276.1

106. 6-hydroxymethyl-dihydropterin pyrophosphokinase (HPPK2), EC 2.7.6.3
   6-hydroxymethyl dihydropterin + ATP -> 6-hydroxymethyl-dihydropterin pyrophosphate + AMP + H+  (cytosol)
   Genes: WP_054966238.1

107. GTP cyclohydrolase II (25drapp) (GTPCII2), EC 3.5.4.25
   GTP + 3 H2O -> 2,5-Diamino-6-(ribosylamino)-4-(3H)-pyrimidinone 5'-phosphate + Formate + 2 H+ + Diphosphate  (cytosol)
   Genes: WP_074471420.1

108. Diaminohydroxyphosphoribosylaminopryrimidine deaminase (25drapp) (DHPPDA2), EC 3.5.4.26
   2,5-Diamino-6-(ribosylamino)-4-(3H)-pyrimidinone 5'-phosphate + H+ + H2O -> 5-Amino-6-(5'-phosphoribosylamino)uracil + Ammonium  (cytosol)
   Genes: WP_082432892.1

109. 5-amino-6-(5-phosphoribosylamino)uracil reductase (APRAUR), EC 1.1.1.193
   5-Amino-6-(5'-phosphoribosylamino)uracil + H+ + NADPH -> 5-Amino-6-(5'-phosphoribitylamino)uracil + NADP+  (cytosol)
   Genes: WP_082432892.1

110. Pyrimidine phosphatase (PMDPHT), EC 3.1.3.-
   5-Amino-6-(5'-phosphoribitylamino)uracil + H2O -> 4-(1-D-Ribitylamino)-5-aminouracil + Phosphate  (cytosol)

111. GTP diphosphokinase (GTPDPK), EC 2.7.6.5
   ATP + GTP -> AMP + Guanosine 3'-diphosphate 5'-triphosphate + H+  (cytosol)
   Genes: WP_054965903.1 or WP_054966929.1

112. Guanosine 3'-diphosphate 5'-triphosphate 3'-diphosphatase (GDPTPDP), EC 3.1.7.2
   Guanosine 3'-diphosphate 5'-triphosphate + H2O -> GTP + Diphosphate  (cytosol)
   Genes: WP_054966929.1

113. Guanosine-5'-triphosphate,3'-diphosphate diphosphatase (GTPDPDP), EC 3.6.1.40
   Guanosine 3'-diphosphate 5'-triphosphate + H2O -> H+ + Phosphate + Guanosine 3',5'-bis(diphosphate)  (cytosol)
   Genes: WP_054965431.1

114. Hydroxyethylthiazole kinase (HETZK), EC 2.7.1.50
   4-Methyl-5-(2-hydroxyethyl)-thiazole + ATP -> 4-Methyl-5-(2-phosphoethyl)-thiazole + ADP + H+  (cytosol)

115. Hydroxymethylpyrimidine kinase (ATP) (HMPK1), EC 2.7.1.49
   4-Amino-5-hydroxymethyl-2-methylpyrimidine + ATP -> 4-Amino-2-methyl-5-phosphomethylpyrimidine + ADP + H+  (cytosol)
   Genes: WP_054965578.1 or WP_054966741.1 or WP_054966799.1

116. 1-hydroxy-2-methyl-2-(E)-butenyl 4-diphosphate reductase (ipdp) (IPDPS), EC 1.17.1.2
   H+ + 1-hydroxy-2-methyl-2-(E)-butenyl 4-diphosphate + NADH -> H2O + Isopentenyl diphosphate + NAD+  (cytosol)
   Genes: WP_054965624.1 or WP_054966174.1

117. Lipoyl(octanoyl) transferase (LIPOCT)
   H+ + Octanoyl-ACP (n-C8:0ACP) -> Acyl carrier protein + Octanoate (protein bound)  (cytosol)
   Genes: WP_082432864.1

118. 3-methyl-2-oxobutanoate hydroxymethyltransferase (MOHMT), EC 2.1.2.11
   3-Methyl-2-oxobutanoate + H2O + 5,10-Methylenetetrahydrofolate -> 2-Dehydropantoate + 5,6,7,8-Tetrahydrofolate  (cytosol)
   Genes: WP_054966237.1

119. 2-dehydropantoate 2-reductase (DPR), EC 1.1.1.169
   2-Dehydropantoate + H+ + NADPH -> NADP+ + (R)-Pantoate  (cytosol)
   Genes: WP_054965796.1

120. NAD diphosphatase (NADDP), EC 3.6.1.9
   H2O + NAD+ -> AMP + 2 H+ + NMN  (cytosol)
   Genes: WP_054966128.1

121. Nicotinamide-nucleotide adenylyltransferase (NMNAT), EC 2.7.7.18
   ATP + H+ + NMN -> NAD+ + Diphosphate  (cytosol)
   Genes: WP_054966779.1

122. NAD kinase (NADK), EC 2.7.1.23
   ATP + NAD+ -> ADP + H+ + NADP+  (cytosol)
   Genes: WP_082432698.1

123. NAD synthase (nh3) (NADS1), EC 6.3.1.5
   ATP + Deamino-NAD+ + Ammonium -> AMP + H+ + NAD+ + Diphosphate  (cytosol)
   Genes: WP_082433096.1

124. Nicotinamidase (NNAM), EC 3.5.1.19
   H2O + Nicotinamide -> Nicotinate + Ammonium  (cytosol)
   Genes: WP_054966347.1

125. Octanoate non-lipoylated apo domain ligase (OCTNLL)
   ATP + H+ + Octanoate (n-C8:0) -> AMP + Octanoate (protein bound) + Diphosphate  (cytosol)
   Genes: WP_054965497.1

126. Ribosylnicotinamide kinase (RNMK), EC 2.7.1.22
   ATP + N Ribosylnicotinamide C11H15N2O5 -> ADP + H+ + NMN  (cytosol)

127. Tyrosine lyase (TYRL), EC 4.1.99.19
   S-Adenosyl-L-methionine + NADPH + L-Tyrosine -> P-Cresol + 5'-Deoxyadenosine + Dehydroglycine + H+ + L-Methionine + NADP+  (cytosol)
   Genes: WP_054965614.1